L-arginine biosynthesis in Scardovia wiggsiae F0424

Class: Amino-acid biosynthesis. Proteins placed by automatic annotation (unreviewed entries).

Sub-pathway: carbamoyl phosphate from bicarbonate
Step 1 of 1: carbamoyl-phosphate synthase (glutamine-hydrolyzing) (EC 6.3.5.5). Genes: carA (HMPREF9156_00141, J0LNG8)
  hydrogencarbonate + L-glutamine + 2 ATP + H2O = carbamoyl phosphate + L-glutamate + 2 ADP + phosphate + 2 H(+) [RHEA:18633]
  L-glutamine + H2O = L-glutamate + NH4(+) [RHEA:15889]
Step 1 of 1: carbamoyl-phosphate synthase (glutamine-hydrolyzing) (EC 6.3.5.5); carbamoyl-phosphate synthase (ammonia) (EC 6.3.4.16). Genes: carB (HMPREF9156_00142, J0DGC6)
  hydrogencarbonate + L-glutamine + 2 ATP + H2O = carbamoyl phosphate + L-glutamate + 2 ADP + phosphate + 2 H(+) [RHEA:18633]
  hydrogencarbonate + NH4(+) + 2 ATP = carbamoyl phosphate + 2 ADP + phosphate + 2 H(+) [RHEA:18029]

Not placed at a step:
Other members. Genes: argR (HMPREF9156_01096, J0WZR1)
